AMP biosynthesis via de novo pathway in Nostoc cycadae WK-1

Class: Purine metabolism. Proteins placed by automatic annotation (unreviewed entries).

Sub-pathway: AMP from IMP
Step 1 of 2: adenylosuccinate synthase (EC 6.3.4.4). Genes: purA (NCWK1_3791, A0A2H6LLD3)
  IMP + L-aspartate + GTP = N(6)-(1,2-dicarboxyethyl)-AMP + GDP + phosphate + 2 H(+) [RHEA:15753]
Step 2 of 2: adenylosuccinate lyase (EC 4.3.2.2). Genes: NCWK1_1619 (A0A2H6LFE1)
  (2S)-2-[5-amino-1-(5-phospho-beta-D-ribosyl)imidazole-4-carboxamido]succinate = 5-amino-1-(5-phospho-beta-D-ribosyl)imidazole-4-carboxamide + fumarate [RHEA:23920]
  N(6)-(1,2-dicarboxyethyl)-AMP = fumarate + AMP [RHEA:16853]
